Organism: Linum usitatissimum. PlantSEED functional roles with their genes and reactions; genes were assigned by protein similarity to curated Arabidopsis enzymes.

Carbamoyl-phosphate synthase large chain (EC 6.3.5.5)
  genes: Lus10021430, Lus10016137
  H2O + 2 ATP + L-Glutamine + H2CO3 <=> 2 ADP + Phosphate + L-Glutamate + 2 H+ + Carbamoylphosphate
Carbamoyl-phosphate synthase small chain (EC 6.3.5.5)
  genes: Lus10018639, Lus10039874
  H2O + 2 ATP + L-Glutamine + H2CO3 <=> 2 ADP + Phosphate + L-Glutamate + 2 H+ + Carbamoylphosphate
N-acetylglutamate synthase (EC 2.3.1.1)
  genes: Lus10003981, Lus10011548, Lus10019262, Lus10012093
  Acetyl-CoA + L-Glutamate <=> CoA + H+ + N-Acetyl-L-glutamate
Acetylglutamate kinase (EC 2.7.2.8)
  genes: Lus10030889, Lus10030601
  ATP + N-Acetyl-L-glutamate <=> ADP + n-acetylglutamyl-phosphate
N-acetyl-gamma-glutamyl-phosphate reductase (EC 1.2.1.38)
  genes: Lus10034096, Lus10003050
  NADP + Phosphate + 2-Acetamido-5-oxopentanoate <=> NADPH + H+ + n-acetylglutamyl-phosphate
Acetylornithine deacetylase (EC 3.5.1.16)
  genes: Lus10030957, Lus10040090
  H2O + N-Acetylornithine <=> Acetate + Ornithine
Ornithine carbamoyltransferase (EC 2.1.3.3)
  genes: Lus10010641, Lus10033203
  Ornithine + Carbamoylphosphate <=> Phosphate + H+ + Citrulline
Argininosuccinate synthase (EC 6.3.4.5)
  genes: Lus10013207, Lus10012800, Lus10033978, Lus10030725
  ATP + L-Aspartate + Citrulline <=> PPi + AMP + H+ + L-Argininosuccinate
Argininosuccinate lyase (EC 4.3.2.1)
  genes: Lus10002606, Lus10032846
  L-Argininosuccinate <=> L-Arginine + Fumarate
Arginase (EC 3.5.3.1)
  genes: Lus10030288, Lus10000795
  H2O + L-Arginine => Ornithine + Urea
Urease (EC 3.5.1.5)
  genes: Lus10015814, Lus10036993
  H2O + 2 H+ + Urea => CO2 + 2 NH3
Acetylornithine aminotransferase (EC 2.6.1.11)
  genes: Lus10008025, Lus10031196
  2-Oxoglutarate + N-Acetylornithine <=> L-Glutamate + 2-Acetamido-5-oxopentanoate
Glutamate N-acetyltransferase (EC 2.3.1.35)
  genes: Lus10003981
  L-Glutamate + N-Acetylornithine <=> Ornithine + N-Acetyl-L-glutamate

PlantSEED subsystem: Arginine metabolism and urea cycle.
Class: Amino acids
MetaCyc pathways covered: L-arginine biosynthesis II (acetyl cycle); L-ornithine biosynthesis I; nitric oxide biosynthesis II (mammals); urea degradation II